Pathway: PI3K-Akt signaling pathway - Myotis davidii (David's myotis)
KEGG pathway myd04151
Organism: Myotis davidii (David's myotis) (Eukaryotes > Animals > Mammals > Chiroptera)
The steps and any description are KEGG's general ones. This genome's genes are matched to them by orthology.
Class: Environmental Information Processing > Signal transduction

The phosphatidylinositol 3' -kinase(PI3K)-Akt signaling pathway is activated by many types of cellular stimuli or toxic insults and regulates fundamental cellular functions such as transcription, translation, proliferation, growth, and survival. The binding of growth factors to their receptor tyrosine kinase (RTK) or G protein-coupled receptors (GPCR) stimulates class Ia and Ib PI3K isoforms, respectively. PI3K catalyzes the production of phosphatidylinositol-3,4,5-triphosphate (PIP3) at the cell membrane. PIP3 in turn serves as a second messenger that helps to activate Akt. Once active, Akt can control key cellular processes by phosphorylating substrates involved in apoptosis, protein synthesis, metabolism, and cell cycle.

## Interactions and regulation (reference wiring, genes placed by orthology)
- Key: -> activation, -| inhibition, => induced expression, =| repressed expression, --- binding, -+- dissociation, ..> indirect effect, -/- lost interaction, ... state change.
- STK11 -> PRKAA1/PRKAA2
- PRKAA1/PRKAA2 -> the complex of TSC2 + TSC1
- the complex of TSC2 + TSC1 -| RHEB
- RHEB -> the complex of RPTOR + MTOR + MLST8
- the complex of RPTOR + MTOR + MLST8 -| EIF4EBP1 (phosphorylation)
- EIF4EBP1 -| EIF4E/EIF4E1B/EIF4E2
- AMP -> PRKAA1/PRKAA2
- DDIT4 -> the complex of TSC2 + TSC1 (indirect effect)
- MTOR -> RPS6KB2/RPS6KB1 (phosphorylation)
- RPS6KB2/RPS6KB1 -> EIF4B; RPS6 (phosphorylation)
- EGF group (EGF, TGFA, EREG, AREG, FGF1, FGF2, FGF18, FGF9, FGF22, FGF6, FGF17, FGF3, FGF7, FGF8, FGF10, FGF16, FGF5, FGF21, NGF, BDNF, NTF3, NTF4, INS, IGF1, PDGFA, PDGFB, PDGFC, PDGFD, CSF1, KITLG, VEGFA, VEGFB, PGF, VEGFD, VEGFC, HGF, ANGPT1, ANGPT2, ANGPT4, EFNA1, EFNA2, EFNA5, EFNA4, EFNA3, GDNF, NRTN, PSPN) -> EGFR group (EGFR, ERBB2, ERBB3, ERBB4, FGFR1, FGFR2, FGFR4, NGFR, NTRK1, NTRK2, INSR, IGF1R, PDGFRA, PDGFRB, CSF1R, KIT, FLT3, FLT1, FLT4, KDR, TEK, EPHA2, RET, 102755891 [FLT1], 102753524 [MET])
- EGFR group -> GRB2; IRS1
- GRB2 -> SOS2/SOS1
- SOS2/SOS1 -> HRAS/KRAS/NRAS
- HRAS/KRAS/NRAS -> RAF1; PIK3CA group (PIK3CA, PIK3CB, PIK3CD, PIK3R1, PIK3R3, PIK3R2)
- RAF1 -> MAP2K1/MAP2K2 (phosphorylation)
- MAP2K1/MAP2K2 -> MAPK1/MAPK3 (phosphorylation)
- PIK3CA group -> Phosphatidylinositol-3,4,5-trisphosphate
- Phosphatidylinositol-3,4,5-trisphosphate -> PDPK1; AKT3/AKT2
- PDPK1 -> RPS6KB2/RPS6KB1; PRKCA; PKN1/PKN2/PKN3; SGK1/L3MBTL1/SGK3; AKT3/AKT2 (phosphorylation)
- AKT3/AKT2 -> NOS3; CREB1 group (CREB1, ATF2, ATF4, CREB3, CREB3L3, CREB3L1, CREB3L4, CREB3L2, CREB5, ATF6B); IKBKG/CHUK/IKBKB; MDM2 (phosphorylation)
- AKT3/AKT2 -| RAF1; GSK3B; CDKN1A; CDKN1B; FOXO3; BAD; CASP9; the complex of TSC2 + TSC1; NR4A1 (phosphorylation)
- AKT3/AKT2 is linked to BRCA1 (relation type not given)
- GSK3B -| GYS2/GYS1; MYC; CCND1 (phosphorylation)
- CDKN1B -| the complex of CDK2/CDK4/CDK6 + CCND1 group (CCND1, CCND2, CCND3, CCNE2, CCNE1)
- CDKN1A -| the complex of CDK2/CDK4/CDK6 + CCND1 group
- BAD -| BCL2L1; BCL2
- FOXO3 => CDKN1B; RBL2; PCK1/PCK2; G6PC1/G6PC3/G6PC2; FASLG; BCL2L11
- NR4A1 -| RXRA; BCL2
- IKBKG/CHUK/IKBKB -> NFKB1/RELA (indirect effect)
- NFKB1/RELA => BCL2L1; MYB
- CREB1 group => BCL2
- MDM2 -| TP53
- IRS1 -> PIK3CA group
- TLR2/TLR4 -> RAC1
- RAC1 -> PIK3CA group
- PPP2CA group (PPP2CA, PPP2CB, PPP2R1B, PPP2R1A, PPP2R2A, PPP2R2B, PPP2R2D, PPP2R2C, PPP2R3A, PPP2R3C, PPP2R5C, PPP2R5D, PPP2R5B, PPP2R5A, PPP2R5E) -| AKT3/AKT2 (dephosphorylation)
- PRL group (PRL, OSM, IL2, IL6, IL4, IL7, IFNB1, EPO, CSF3, 102761658 [GH], 102766079 [IFNA]) -> the complex of GHR group (GHR, PRLR, OSMR, IL2RA, IL2RB, IL2RG, IL6R, IL4R, IL7R, IFNAR1, IFNAR2, EPOR, CSF3R, 102758217 [IL3RA]) + JAK1/JAK2/JAK3
- 102754308 [IGH]/107181583 [IGH]/107182802 [IGH] --- SYK
- SYK -> CD19 (phosphorylation)
- the complex of CD19 + PIK3AP1 -> PIK3CA group
- JAK1/JAK2/JAK3 -> PIK3CA group
- THEM4 -| AKT3/AKT2
- VWF group (VWF, THBS1, THBS4, THBS3, THBS2, COMP, LAMC1, LAMB1, LAMA2, LAMA1, FN1, COL1A2, COL1A1, COL2A1, COL4A2, COL4A1, COL4A4, COL4A3, COL4A5, COL4A6, COL6A2, COL6A3, COL6A1, COL6A5, COL6A6, COL9A1, COL9A2, COL9A3, LAMA3, LAMA5, LAMA4, LAMB2, LAMB3, LAMB4, LAMC2, LAMC3, CHAD, RELN, SPP1, VTN, TNXB, TNC, TNR, TNN, IBSP, 102761905 [COL6A], 102774233 [LAMA3_5], 107184686 [LAMA3_5]) -> the complex of ITGA2B group (ITGA2B, ITGA1, ITGA2, ITGA3, ITGA4, ITGA5, ITGA6, ITGAV, ITGA7, ITGA8, ITGA9, ITGA10) + ITGB1 group (ITGB1, ITGB3, ITGB4, ITGB5, ITGB6, ITGB7, ITGB8) + PTK2
- PTK2 -> PIK3CA group
- MAGI1 -> PTEN
- PTEN -| Phosphatidylinositol-3,4,5-trisphosphate (dephosphorylation)
- the complex of HSP90AA1/HSP90AB1/HSP90B1 + CDC37 -> AKT3/AKT2
- CRTC2 -> AKT3/AKT2 (phosphorylation)
- PHLPP2/PHLPP1 -| AKT3/AKT2 (dephosphorylation)
- MTCP1 group (MTCP1, 102752209 [TCL1A], 102760549 [TCL1A], 102764833 [TCL1A], 102765868 [TCL1A]) -> AKT3/AKT2
- YWHAB group (YWHAB, YWHAZ, YWHAQ, YWHAE, YWHAH, YWHAG, 102765745 [YWHAB_Q_Z]) -| FOXO3; BAD
- the complex of GNB1 group (GNB1, GNB2, GNB3, GNB4, GNB5, GNG2, GNG4, GNG5, GNG7, GNG10, GNG11, GNG12, GNG13, GNGT2, 102774762 [GNG5], 102753337 [GNG10], 102773554 [GNG12]) + F2R group (F2R, CHRM1, CHRM2, LPAR1, LPAR2, LPAR3, LPAR4, LPAR5, LPAR6) -> PIK3CG/PIK3R6/PIK3R5
- PIK3CG/PIK3R6/PIK3R5 -> Phosphatidylinositol-3,4,5-trisphosphate

## Genes
- GYS2 (102771674): glycogen synthase 2 [K00693; EC 2.4.1.11]
- GYS1 (102775147): glycogen synthase 1 [K00693; EC 2.4.1.11]
- PIK3CA (102758951): phosphatidylinositol-4,5-bisphosphate 3-kinase catalytic subunit alpha [K00922; EC 2.7.1.153]
- PIK3CB (102764343): phosphatidylinositol-4,5-bisphosphate 3-kinase catalytic subunit beta [K00922; EC 2.7.1.153]
- PIK3CD (102766356): phosphatidylinositol-4,5-bisphosphate 3-kinase catalytic subunit delta [K00922; EC 2.7.1.153]
- G6PC1 (102759248): glucose-6-phosphatase catalytic subunit [K01084; EC 3.1.3.9]
- G6PC3 (102765471): glucose-6-phosphatase catalytic subunit 3 [K01084; EC 3.1.3.9]
- G6PC2 (102774116): glucose-6-phosphatase catalytic subunit 2 [K01084; EC 3.1.3.9]
- PTEN (102755323): phosphatase and tensin homolog [K01110; EC 3.1.3.16, 3.1.3.48, 3.1.3.67]
- PCK1 (102754608): phosphoenolpyruvate carboxykinase 1 [K01596; EC 4.1.1.32]
- PCK2 (102771630): phosphoenolpyruvate carboxykinase 2, mitochondrial [K01596; EC 4.1.1.32]
- CDK4 (102758995): cyclin dependent kinase 4 [K02089; EC 2.7.11.22]
- CDK6 (102760528): cyclin dependent kinase 6 [K02091; EC 2.7.11.22]
- BAD (102771665): BCL2 associated agonist of cell death [K02158]
- BCL2 (102769473): BCL2, apoptosis regulator [K02161]
- CDK2 (102756838): cyclin dependent kinase 2 [K02206; EC 2.7.11.22]
- NFKB1 (102770715): nuclear factor kappa B subunit 1 [K02580]
- NGF (102769020): nerve growth factor [K02582]
- NGFR (102774816): nerve growth factor receptor [K02583]
- PIK3R1 (102753036): phosphoinositide-3-kinase regulatory subunit 1 [K02649]
- PIK3R3 (102760468): phosphoinositide-3-kinase regulatory subunit 3 [K02649]
- PIK3R2 (102763670): phosphoinositide-3-kinase regulatory subunit 2 [K02649]
- PRKCA (102765661): protein kinase C alpha [K02677; EC 2.7.11.13]
- HRAS (102762537): HRas proto-oncogene, GTPase [K02833]
- RPS6 (102760161): ribosomal protein S6 [K02991]
- GSK3B (102751662): glycogen synthase kinase 3 beta [K03083; EC 2.7.11.26]
- SOS2 (102763262): SOS Ras/Rho guanine nucleotide exchange factor 2 [K03099]
- SOS1 (102768105): SOS Ras/Rac guanine nucleotide exchange factor 1 [K03099]
- NTRK1 (102765751): neurotrophic receptor tyrosine kinase 1 [K03176; EC 2.7.10.1]
- EIF4B (102756732): eukaryotic translation initiation factor 4B [K03258]
- EIF4E (102758589): eukaryotic translation initiation factor 4E [K03259]
- EIF4E1B (102765396): eukaryotic translation initiation factor 4E family member 1B [K03259]
- EIF4E2 (102766511): eukaryotic translation initiation factor 4E family member 2 [K03259]
- PPP2R1B (102758648): protein phosphatase 2 scaffold subunit Abeta [K03456]
- PPP2R1A (102762854): protein phosphatase 2 scaffold subunit Aalpha [K03456]
- VWF (102769477): von Willebrand factor [K03900]
- F2R (102770826): coagulation factor II thrombin receptor [K03914]
- HSP90AA1 (102759595): heat shock protein 90 alpha family class A member 1 [K04079]
- HSP90AB1 (102773782): heat shock protein 90 alpha family class B member 1 [K04079]
- CHRM1 (102754848): cholinergic receptor muscarinic 1 [K04129]
- CHRM2 (102774659): cholinergic receptor muscarinic 2 [K04130]
- LPAR6 (102765968): lysophosphatidic acid receptor 6 [K04273]
- LPAR4 (102762209): lysophosphatidic acid receptor 4 [K04275]
- LPAR1 (102762844): lysophosphatidic acid receptor 1 [K04289]
- LPAR2 (102761006): lysophosphatidic acid receptor 2 [K04291]
- LPAR3 (102753374): lysophosphatidic acid receptor 3 [K04294]
- GNG12 (102752682): G protein subunit gamma 12 [K04347]
- 102773554: guanine nucleotide-binding protein G(I)/G(S)/G(O) subunit gamma-12 [K04347]
- PPP2R2A (102756870): protein phosphatase 2 regulatory subunit Balpha [K04354]
- PPP2R2B (102772844): protein phosphatase 2 regulatory subunit Bbeta [K04354]
- PPP2R2D (102773953): protein phosphatase 2 regulatory subunit Bdelta [K04354]
- PPP2R2C (102774976): protein phosphatase 2 regulatory subunit Bgamma [K04354]
- BDNF (102754946): brain derived neurotrophic factor [K04355]
- NTF3 (102770063): neurotrophin 3 [K04356]
- EGF (102758044): epidermal growth factor [K04357]
- FGF18 (102751896): fibroblast growth factor 18 [K04358]
- FGF9 (102753348): fibroblast growth factor 9 [K04358]
- FGF22 (102754068): fibroblast growth factor 22 [K04358]
- FGF6 (102754856): fibroblast growth factor 6 [K04358]
- FGF17 (102755169): fibroblast growth factor 17 [K04358]
- FGF3 (102757267): fibroblast growth factor 3 [K04358]
- FGF7 (102760407): fibroblast growth factor 7 [K04358]
- FGF8 (102764131): fibroblast growth factor 8 [K04358]
- FGF10 (102766184): fibroblast growth factor 10 [K04358]
- FGF16 (102769456): fibroblast growth factor 16 [K04358]
- FGF5 (102769868): fibroblast growth factor 5 [K04358]
- PDGFA (102762551): platelet derived growth factor subunit A [K04359]
- NTRK2 (102755544): neurotrophic receptor tyrosine kinase 2 [K04360; EC 2.7.10.1]
- EGFR (102775204): epidermal growth factor receptor [K04361; EC 2.7.10.1]
- FGFR1 (102759202): fibroblast growth factor receptor 1 [K04362; EC 2.7.10.1]
- PDGFRA (102761943): platelet derived growth factor receptor alpha [K04363; EC 2.7.10.1]
- GRB2 (102754991): growth factor receptor bound protein 2 [K04364]
- RAF1 (102772748): Raf-1 proto-oncogene, serine/threonine kinase [K04366; EC 2.7.11.1]
- MAP2K1 (102763997): mitogen-activated protein kinase kinase 1 [K04368; EC 2.7.12.2]
- MAP2K2 (102757282): mitogen-activated protein kinase kinase 2 [K04369; EC 2.7.12.2]
- MAPK1 (102769037): mitogen-activated protein kinase 1 [K04371; EC 2.7.11.24]
- MAPK3 (102775211): mitogen-activated protein kinase 3 [K04371; EC 2.7.11.24]
- ATF4 (102763654): activating transcription factor 4 [K04374]
- MYC (102758544): v-myc avian myelocytomatosis viral oncogene homolog [K04377]
- PPP2CA (102762679): protein phosphatase 2 catalytic subunit alpha [K04382; EC 3.1.3.16]
- PPP2CB (102771922): protein phosphatase 2 catalytic subunit beta [K04382; EC 3.1.3.16]
- FASLG (102759597): Fas ligand [K04389]
- RAC1 (102759477): ras-related C3 botulinum toxin substrate 1 (rho family, small GTP binding protein Rac1) [K04392]
- CASP9 (102759481): caspase 9 [K04399; EC 3.4.22.62]
- JAK2 (102768196): Janus kinase 2 [K04447; EC 2.7.10.2]
- ATF2 (102761389): activating transcription factor 2 [K04450]
- TP53 (102759012): tumor protein p53 [K04451]
- AKT3 (102772266): AKT serine/threonine kinase 3 [K04456; EC 2.7.11.1]
- AKT2 (102773065): AKT serine/threonine kinase 2 [K04456; EC 2.7.11.1]
- NR4A1 (102764884): nuclear receptor subfamily 4 group A member 1 [K04465]
- CHUK (102760888): conserved helix-loop-helix ubiquitous kinase [K04467; EC 2.7.11.10]
- CCND1 (102759793): cyclin D1 [K04503]
- INS (102753598): insulin [K04526]
- INSR (102766590): insulin receptor [K04527; EC 2.7.10.1]
- GNB1 (102764577): G protein subunit beta 1 [K04536]
- GNB2 (102762354): G protein subunit beta 2 [K04537]
- GNB4 (102761136): G protein subunit beta 4 [K04538]
- GNB5 (102765079): G protein subunit beta 5 [K04539]
- GNG4 (107182728): G protein subunit gamma 4 [K04541]
- GNG5 (102759351): G protein subunit gamma 5 [K04542]
- 102774762: guanine nucleotide-binding protein G(I)/G(S)/G(O) subunit gamma-5 [K04542]
- GNG7 (102751276): G protein subunit gamma 7 [K04543]
- 102753337: guanine nucleotide-binding protein G(I)/G(S)/G(O) subunit gamma-10 [K04545]
- GNG10 (102769875): G protein subunit gamma 10 [K04545]
- GNG11 (102769983): guanine nucleotide-binding protein G(I)/G(S)/G(O) subunit gamma-11 [K04546]
- GNG13 (102770191): G protein subunit gamma 13 [K04547]
- GNGT2 (102754858): G protein subunit gamma transducin 2 [K04549]
- BCL2L1 (102753986): BCL2 like 1 [K04570]
- THBS4 (102752804): thrombospondin 4 [K04659]
- THBS3 (102759156): thrombospondin 3 [K04659]
- THBS2 (102759906): thrombospondin 2 [K04659]
- COMP (102770367): cartilage oligomeric matrix protein [K04659]
- RPS6KB2 (102763828): ribosomal protein S6 kinase B2 [K04688; EC 2.7.11.1]
- RPS6KB1 (102775361): ribosomal protein S6 kinase B1 [K04688; EC 2.7.11.1]
- RELA (102770704): RELA proto-oncogene, NF-kB subunit [K04735]
- 102758217: interleukin 3 receptor alpha [K04737]
- IL6R (102757197): interleukin 6 receptor [K05055]
- OSMR (102767197): oncostatin M receptor [K05057]
- CSF3R (102764425): colony stimulating factor 3 receptor [K05061]
- IL2RA (102769642): interleukin 2 receptor subunit alpha [K05068]
- IL2RB (102768408): interleukin 2 receptor subunit beta [K05069]
- IL2RG (102757155): interleukin 2 receptor subunit gamma [K05070]
- IL4R (102752440): interleukin 4 receptor [K05071]
- IL7R (102772772): interleukin 7 receptor [K05072]
- EPOR (102772788): erythropoietin receptor [K05079]
- GHR (102761733): growth hormone receptor [K05080]
- PRLR (102756954): prolactin receptor [K05081]
- ERBB2 (102771013): erb-b2 receptor tyrosine kinase 2 [K05083; EC 2.7.10.1]
- ERBB3 (102774755): erb-b2 receptor tyrosine kinase 3 [K05084; EC 2.7.10.1]
- ERBB4 (102765674): erb-b2 receptor tyrosine kinase 4 [K05085; EC 2.7.10.1]
- IGF1R (102770795): insulin like growth factor 1 receptor [K05087; EC 2.7.10.1]
- PDGFRB (102764172): platelet derived growth factor receptor beta [K05089; EC 2.7.10.1]
- CSF1R (102763897): colony stimulating factor 1 receptor [K05090; EC 2.7.10.1]
- KIT (102761085): KIT proto-oncogene receptor tyrosine kinase [K05091; EC 2.7.10.1]
- FLT3 (102760103): fms related tyrosine kinase 3 [K05092; EC 2.7.10.1]
- FGFR2 (102763283): fibroblast growth factor receptor 2 [K05093; EC 2.7.10.1]
- FGFR4 (102759469): fibroblast growth factor receptor 4 [K05095; EC 2.7.10.1]
- 102755891: vascular endothelial growth factor receptor kdr-like [K05096; EC 2.7.10.1]
- FLT1 (102760394): fms related tyrosine kinase 1 [K05096; EC 2.7.10.1]
- FLT4 (102756633): fms related tyrosine kinase 4 [K05097; EC 2.7.10.1]
- KDR (102760801): kinase insert domain receptor [K05098; EC 2.7.10.1]
- 102753524: hepatocyte growth factor receptor [K05099; EC 2.7.10.1]
- EPHA2 (102756217): EPH receptor A2 [K05103; EC 2.7.10.1]
- TEK (102773744): TEK receptor tyrosine kinase [K05121; EC 2.7.10.1]
- RET (102766212): ret proto-oncogene [K05126; EC 2.7.10.1]
- IFNAR1 (102772617): interferon alpha and beta receptor subunit 1 [K05130]
- IFNAR2 (102772901): interferon alpha and beta receptor subunit 2 [K05131]
- IL6 (102760336): interleukin 6 [K05405]
- 102766079: interferon alpha [K05414]
- IFNB1 (102765800): interferon beta 1 [K05415]
- OSM (102767198): oncostatin M [K05418]
- CSF3 (102760106): colony stimulating factor 3 [K05423]
- IL2 (102773629): interleukin 2 [K05429]
- IL4 (102773980): interleukin 4 [K05430]
- IL7 (102751370): interleukin 7 [K05431]
- EPO (102762912): erythropoietin [K05437]
- 102761658: growth hormone [K05438]
- PRL (102773602): prolactin [K05439]
- VEGFA (102771975): vascular endothelial growth factor A [K05448]
- VEGFD (102764314): vascular endothelial growth factor D [K05449]
- VEGFC (102770606): vascular endothelial growth factor C [K05449]
- PDGFC (102766117): platelet derived growth factor C [K05450]
- PDGFD (102772727): platelet derived growth factor D [K05450]
- GDNF (102767860): glial cell derived neurotrophic factor [K05452]
- CSF1 (102766818): colony stimulating factor 1 [K05453]
- IGF1 (102752580): insulin like growth factor 1 [K05459]
- HGF (102765945): hepatocyte growth factor [K05460]
- KITLG (102756911): KIT ligand [K05461]
- EFNA1 (102757196): ephrin A1 [K05462]
- EFNA2 (102758556): ephrin A2 [K05462]
- EFNA5 (102758595): ephrin A5 [K05462]
- EFNA4 (102760889): ephrin A4 [K05462]
- EFNA3 (102761173): ephrin A3 [K05462]
- ANGPT1 (102764294): angiopoietin 1 [K05465]
- ANGPT2 (102768197): angiopoietin 2 [K05466]
- ANGPT4 (102762702): angiopoietin 4 [K05467]
- MAGI1 (102752545): membrane associated guanylate kinase, WW and PDZ domain containing 1 [K05631]
- LAMC1 (102757457): laminin subunit gamma 1 [K05635]
- LAMB1 (102774918): laminin subunit beta 1 [K05636]
- LAMA2 (102770077): laminin subunit alpha 2 [K05637]
- LAMA1 (102773720): laminin subunit alpha 1 [K05637]
- FN1 (102753951): fibronectin 1 [K05717]
- ITGB1 (102757018): integrin subunit beta 1 [K05719]
- PTK2 (102754742): protein tyrosine kinase 2 [K05725; EC 2.7.10.2]
- SYK (102772593): spleen associated tyrosine kinase [K05855; EC 2.7.10.2]
- CREB1 (102754892): cAMP responsive element binding protein 1 [K05870]
- PKN1 (102751532): protein kinase N1 [K06071; EC 2.7.11.13]
- COL1A2 (102770947): collagen type I alpha 2 chain [K06236]
- COL1A1 (102772822): collagen type I alpha 1 chain [K06236]
- COL4A2 (102752490): collagen type IV alpha 2 chain [K06237]
- COL4A1 (102752777): collagen type IV alpha 1 chain [K06237]
- COL4A4 (102764359): collagen type IV alpha 4 chain [K06237]
- COL4A3 (102764638): collagen type IV alpha 3 chain [K06237]
- COL4A5 (102768696): collagen type IV alpha 5 chain [K06237]
- COL4A6 (102774545): collagen type IV alpha 6 chain [K06237]
- COL6A2 (102756186): collagen type VI alpha 2 chain [K06238]
- COL6A3 (102758253): collagen type VI alpha 3 chain [K06238]
- COL6A1 (102761570): collagen type VI alpha 1 chain [K06238]
- 102761905: collagen alpha-4(VI) chain [K06238]
- COL6A5 (102768549): collagen type VI alpha 5 chain [K06238]
- COL6A6 (102768839): collagen type VI alpha 6 chain [K06238]
- LAMA3 (102772050): laminin subunit alpha-3 [K06240]
- 102774233: laminin subunit alpha-3-like [K06240]
- LAMA5 (102774792): laminin subunit alpha 5 [K06240]
- 107184686: laminin subunit alpha-3-like [K06240]
- LAMA4 (102773988): laminin subunit alpha 4 [K06241]
- LAMB2 (102765623): laminin subunit beta 2 [K06243]
- LAMB3 (102772410): laminin subunit beta 3 [K06244]
- LAMB4 (102774343): laminin subunit beta 4 [K06245]
- LAMC2 (102756895): laminin subunit gamma 2 [K06246]
- LAMC3 (102762957): laminin subunit gamma 3 [K06247]
- CHAD (102768490): chondroadherin [K06248]
- RELN (102775302): reelin [K06249; EC 3.4.21.-]
- SPP1 (102762154): secreted phosphoprotein 1 [K06250]
- VTN (102762559): vitronectin [K06251]
- TNXB (102751272): tenascin XB [K06252]
- TNC (102754571): tenascin C [K06252]
- TNR (102766266): tenascin R [K06252]
- TNN (102770687): tenascin N [K06252]
- IBSP (102767579): integrin binding sialoprotein [K06253]
- PDPK1 (102756818): 3-phosphoinositide dependent protein kinase 1 [K06276; EC 2.7.11.1]
- CD19 (102763462): CD19 molecule [K06465]
- ITGA2B (102767172): integrin subunit alpha 2b [K06476]
- ITGA1 (102759756): integrin subunit alpha 1 [K06480]
- ITGA2 (102760052): integrin subunit alpha 2 [K06481]
- ITGA3 (102751287): integrin subunit alpha 3 [K06482]
- ITGA4 (102765676): integrin subunit alpha 4 [K06483]
- ITGA5 (102775400): integrin subunit alpha 5 [K06484]
- ITGA6 (102771141): integrin subunit alpha 6 [K06485]
- ITGAV (102763517): integrin subunit alpha V [K06487]
- ITGB3 (102761706): integrin subunit beta 3 [K06493]
- ITGB4 (102761395): integrin subunit beta 4 [K06525]
- ITGA7 (102773890): integrin subunit alpha 7 [K06583]
- ITGA8 (102760985): integrin subunit alpha 8 [K06584]
- ITGA9 (102760930): integrin subunit alpha 9 [K06585]
- ITGA10 (102772965): integrin subunit alpha 10 [K06586]
- ITGB5 (102754300): integrin subunit beta 5 [K06588]
- ITGB6 (102758665): integrin subunit beta 6 [K06589]
- ITGB7 (102754396): integrin subunit beta 7 [K06590]
- ITGB8 (102762898): integrin subunit beta 8 [K06591]
- CDKN1B (102767192): cyclin dependent kinase inhibitor 1B [K06624]
- CDKN1A (102773038): cyclin dependent kinase inhibitor 1A [K06625]
- CCNE2 (102763547): cyclin E2 [K06626]
- CCNE1 (102769827): cyclin E1 [K06626]
- YWHAE (102757913): tyrosine 3-monooxygenase/tryptophan 5-monooxygenase activation protein epsilon [K06630]
- MDM2 (102771162): MDM2 proto-oncogene [K06643; EC 2.3.2.27]
- 102754308: putative V-set and immunoglobulin domain-containing-like protein IGHV4OR15-8 [K06856]
- 107181583: putative V-set and immunoglobulin domain-containing-like protein IGHV4OR15-8 [K06856]
- 107182802: putative V-set and immunoglobulin domain-containing-like protein IGHV4OR15-8 [K06856]
- PRKAA1 (102759339): protein kinase AMP-activated catalytic subunit alpha 1 [K07198; EC 2.7.11.31]
- PRKAA2 (102774877): protein kinase AMP-activated catalytic subunit alpha 2 [K07198; EC 2.7.11.31]
- MTOR (102766933): mechanistic target of rapamycin [K07203; EC 2.7.11.1]
- RPTOR (102754661): regulatory associated protein of MTOR complex 1 [K07204]
- EIF4EBP1 (102758662): eukaryotic translation initiation factor 4E binding protein 1 [K07205]
- TSC1 (102752713): tuberous sclerosis 1 [K07206]
- TSC2 (102770093): tuberous sclerosis 2 [K07207]
- RHEB (102758475): Ras homolog enriched in brain [K07208]
- IKBKB (102773824): inhibitor of nuclear factor kappa B kinase subunit beta [K07209; EC 2.7.11.10]
- IKBKG (102772051): inhibitor of nuclear factor kappa B kinase subunit gamma [K07210]
- STK11 (102767396): serine/threonine kinase 11 [K07298; EC 2.7.11.1]
- GNB3 (102759440): G protein subunit beta 3 [K07825]
- GNG2 (102771107): G protein subunit gamma 2 [K07826]
- KRAS (102762284): KRAS proto-oncogene, GTPase [K07827]
- NRAS (102761492): neuroblastoma RAS viral oncogene homolog [K07828]
- COL9A1 (102764185): collagen type IX alpha 1 chain [K08131]
- COL9A2 (102767565): collagen type IX alpha 2 chain [K08131]
- COL9A3 (102773089): collagen type IX alpha 3 chain [K08131]
- MLST8 (102756476): MTOR associated protein, LST8 homolog [K08266]
- DDIT4 (102768434): DNA damage inducible transcript 4 [K08270]
- LPAR5 (102756094): lysophosphatidic acid receptor 5 [K08390]
- RXRA (102762226): retinoid X receptor alpha [K08524]
- TGFA (102768972): transforming growth factor alpha [K08774]
- CREB5 (102769297): cAMP responsive element binding protein 5 [K09047]
- CREB3 (102762431): cAMP responsive element binding protein 3 [K09048]
- CREB3L3 (102764297): cAMP responsive element binding protein 3 like 3 [K09048]
- CREB3L1 (102768092): cAMP responsive element binding protein 3 like 1 [K09048]
- CREB3L4 (102772259): cAMP responsive element binding protein 3 like 4 [K09048]
- CREB3L2 (102773515): cAMP responsive element binding protein 3 like 2 [K09048]
- ATF6B (102767346): activating transcription factor 6 beta [K09049]
- FOXO3 (102751393): forkhead box O3 [K09408]
- MYB (102772166): MYB proto-oncogene, transcription factor [K09420]
- HSP90B1 (102751824): heat shock protein 90 beta family member 1 [K09487]
- CDC37 (102752679): cell division cycle protein 37 [K09554]
- AREG (102755058): amphiregulin [K09782]
- EREG (102756004): epiregulin [K09784]
- CCND2 (102755701): cyclin D2 [K10151]
- CCND3 (102756923): cyclin D3 [K10152]
- TLR2 (102761137): toll like receptor 2 [K10159]
- TLR4 (102756242): toll like receptor 4 [K10160]
- 102752209: T-cell leukemia/lymphoma protein 1A-like [K10167]
- 102760549: protein p13 MTCP-1-like [K10167]
- 102764833: protein p13 MTCP-1-like [K10167]
- 102765868: protein p13 MTCP-1-like [K10167]
- BRCA1 (102761726): BRCA1, DNA repair associated [K10605; EC 2.3.2.27]
- JAK1 (102756517): Janus kinase 1 [K11217; EC 2.7.10.2]
- JAK3 (102767426): Janus kinase 3 [K11218; EC 2.7.10.2]
- PPP2R3A (102753112): protein phosphatase 2 regulatory subunit B''alpha [K11583]
- PPP2R3C (102765775): protein phosphatase 2 regulatory subunit B''gamma [K11583]
- PPP2R5C (102758104): protein phosphatase 2 regulatory subunit B'gamma [K11584]
- PPP2R5D (102761846): protein phosphatase 2 regulatory subunit B'delta [K11584]
- PPP2R5B (102767336): protein phosphatase 2 regulatory subunit B'beta [K11584]
- PPP2R5A (102767522): protein phosphatase 2 regulatory subunit B'alpha [K11584]
- PPP2R5E (102773081): protein phosphatase 2 regulatory subunit B'epsilon [K11584]
- PIK3AP1 (102775105): phosphoinositide-3-kinase adaptor protein 1 [K12230]
- NTF4 (102766351): neurotrophin 4 [K12457]
- NOS3 (102764374): nitric oxide synthase 3 [K13242; EC 1.14.13.39]
- SGK1 (102766031): serine/threonine-protein kinase Sgk1 [K13302; EC 2.7.11.1]
- L3MBTL1 (102767028): serine/threonine-protein kinase Sgk2 [K13303; EC 2.7.11.1]
- SGK3 (102756639): serine/threonine-protein kinase Sgk3 [K13304; EC 2.7.11.1]
- IRS1 (102752666): insulin receptor substrate 1 [K16172]
- YWHAB (102763310): tyrosine 3-monooxygenase/tryptophan 5-monooxygenase activation protein beta [K16197]
- YWHAZ (102765675): tyrosine 3-monooxygenase/tryptophan 5-monooxygenase activation protein zeta [K16197]
- 102765745: 14-3-3 protein theta-like [K16197]
- YWHAQ (102767684): tyrosine 3-monooxygenase/tryptophan 5-monooxygenase activation protein theta [K16197]
- YWHAH (102756859): tyrosine 3-monooxygenase/tryptophan 5-monooxygenase activation protein eta [K16198]
- YWHAG (102766115): tyrosine 3-monooxygenase/tryptophan 5-monooxygenase activation protein gamma [K16198]
- RBL2 (102761562): RB transcriptional corepressor like 2 [K16332]
- CRTC2 (102770919): CREB regulated transcription coactivator 2 [K16333]
- THEM4 (102762592): thioesterase superfamily member 4 [K16339; EC 3.1.2.2]
- PHLPP2 (102760981): PH domain and leucine rich repeat protein phosphatase 2 [K16340; EC 3.1.3.16]
- PHLPP1 (102769173): PH domain and leucine rich repeat protein phosphatase 1 [K16340; EC 3.1.3.16]
- BCL2L11 (102755481): Bcl-2-like protein 11 [K16341]
- MTCP1 (102765639): mature T-cell proliferation-1 type B1 [K16837]
- THBS1 (102758170): thrombospondin 1 [K16857]
- VEGFB (102755405): vascular endothelial growth factor B [K16858]
- PGF (102761298): placental growth factor [K16859]
- PDGFB (102752730): platelet derived growth factor subunit B [K17386]
- FGF1 (102766495): fibroblast growth factor 1 [K18496]
- FGF2 (102762815): fibroblast growth factor 2 [K18497]
- COL2A1 (102768294): collagen type II alpha 1 chain [K19719]
- PIK3CG (102773870): phosphatidylinositol-4,5-bisphosphate 3-kinase catalytic subunit gamma [K21289; EC 2.7.1.153]
- PIK3R6 (102755643): phosphoinositide-3-kinase regulatory subunit 6 [K21290]
- PIK3R5 (102755921): phosphoinositide-3-kinase regulatory subunit 5 [K21290]
- FGF21 (102768942): fibroblast growth factor 21 [K22429]
- PKN2 (102774770): protein kinase N2 [K23691; EC 2.7.11.13]
- PKN3 (102772021): protein kinase N3 [K23692; EC 2.7.11.13]
- NRTN (102755090): neurturin [K25414]
- PSPN (102753683): persephin [K25416]
